Organism: Rhodohalobacter mucosus. Proteins placed by automatic annotation (unreviewed entries).

Sub-pathway: heme O from protoheme
Step 1 of 1: heme o synthase (EC 2.5.1.141). Genes: cyoE (DDZ15_10045, A0A316TV10)
  heme b + (2E,6E)-farnesyl diphosphate + H2O = Fe(II)-heme o + diphosphate [RHEA:28070]

Pathway: heme O biosynthesis (porphyrin-containing compound metabolism) in Rhodohalobacter mucosus.
